# Glycerophospholipid metabolism - Marinobacter shengliensis
KEGG pathway mshe00564
Organism: Marinobacter shengliensis (Prokaryotes > Bacteria > other Gammaproteobacteria > Marinobacter)
Genes are placed on KEGG's reference pathway by orthology. The organism may not use every step.
Class: Metabolism > Lipid metabolism

Phosphatidylethanolamine (PE) biosynthesis, PA => PS => PE (module M00093, complete in this genome):
1) Phosphatidate => CDP-diacylglycerol. CTP + Phosphatidate <=> Diphosphate + CDP-diacylglycerol (R01799, EC 2.7.7.41). Catalysed by phosphatidate cytidylyltransferase: cdsA-1 (MAALD49_24930).
2) CDP-diacylglycerol => Phosphatidylserine. CDP-diacylglycerol + L-Serine <=> CMP + Phosphatidylserine (R01800, EC 2.7.8.8). Catalysed by CDP-diacylglycerol---serine O-phosphatidyltransferase: pssA (MAALD49_08680).
3) Phosphatidylserine => Phosphatidylethanolamine. Phosphatidylserine <=> Phosphatidylethanolamine + CO2 (R02055, EC 4.1.1.65). Catalysed by phosphatidylserine decarboxylase: psd (MAALD49_27570).

Further reactions:
Phosphatidylcholine => 1-Acyl-sn-glycero-3-phosphocholine. Phosphatidylcholine + H2O <=> 1-Acyl-sn-glycero-3-phosphocholine + Fatty acid (R01315, EC 3.1.1.4). Catalysed by phospholipase A1/A2: pldA (MAALD49_05090); TAG lipase / steryl ester hydrolase / phospholipase A2 / LPA acyltransferase: MAALD49_18750.
Phosphatidylcholine => 2-Acyl-sn-glycero-3-phosphocholine. Phosphatidylcholine + H2O <=> 2-Acyl-sn-glycero-3-phosphocholine + Fatty acid (R01316, EC 3.1.1.32). Catalysed by phospholipase A1/A2: pldA.
sn-Glycero-3-phosphocholine => sn-Glycerol 3-phosphate + Choline. sn-Glycero-3-phosphocholine + H2O <=> Choline + sn-Glycerol 3-phosphate (R01030, EC 3.1.4.46). Catalysed by glycerophosphoryl diester phosphodiesterase: MAALD49_15050, MAALD49_15710.
sn-Glycerol 3-phosphate <=> Glycerone phosphate. sn-Glycerol 3-phosphate + NAD+ <=> Glycerone phosphate + NADH + H+ (R00842, EC 1.1.1.94). Catalysed by glycerol-3-phosphate dehydrogenase (NAD(P)+): gpsA (MAALD49_19690).
1-Acyl-sn-glycerol 3-phosphate => Phosphatidate. Phosphatidate + CoA <=> 1-Acyl-sn-glycerol 3-phosphate + Acyl-CoA (R02241, EC 2.3.1.51). Catalysed by 1-acyl-sn-glycerol-3-phosphate acyltransferase: plsC (MAALD49_33390), plsC (MAALD49_36630); TAG lipase / steryl ester hydrolase / phospholipase A2 / LPA acyltransferase: MAALD49_18750.
sn-Glycerol 3-phosphate <=> Glycerone phosphate. sn-Glycerol 3-phosphate + NADP+ <=> Glycerone phosphate + NADPH + H+ (R00844, EC 1.1.1.94). Catalysed by glycerol-3-phosphate dehydrogenase (NAD(P)+): gpsA.
sn-Glycerol 3-phosphate <=> Glycerone phosphate. sn-Glycerol 3-phosphate + FAD <=> Glycerone phosphate + FADH2 (R00848, EC 1.1.5.3). Catalysed by glycerol-3-phosphate dehydrogenase: MAALD49_16060, MAALD49_21200.
sn-Glycerol 3-phosphate => 1-Acyl-sn-glycerol 3-phosphate. sn-Glycerol 3-phosphate + Acyl-CoA <=> 1-Acyl-sn-glycerol 3-phosphate + CoA (R00851, EC 2.3.1.15). Catalysed by glycerol-3-phosphate O-acyltransferase: plsB (MAALD49_10810).
sn-Glycerol 3-phosphate => 1-Acyl-sn-glycerol 3-phosphate. Acyl phosphate + sn-Glycerol 3-phosphate <=> 1-Acyl-sn-glycerol 3-phosphate + Orthophosphate (R12241, EC 2.3.1.275). Catalysed by acyl phosphate:glycerol-3-phosphate acyltransferase: plsY (MAALD49_06400).
Phosphatidylserine => 2-Acyl-sn-glycero-3-phosphoserine. Phosphatidylserine + H2O <=> 2-Acyl-sn-glycero-3-phosphoserine + Fatty acid (R04034, EC 3.1.1.32). Catalysed by phospholipase A1/A2: pldA.
Phosphatidylethanolamine => 1-Acyl-sn-glycero-3-phosphoethanolamine. Phosphatidylethanolamine + H2O <=> 1-Acyl-sn-glycero-3-phosphoethanolamine + Fatty acid (R02053, EC 3.1.1.4). Catalysed by phospholipase A1/A2: pldA; TAG lipase / steryl ester hydrolase / phospholipase A2 / LPA acyltransferase: MAALD49_18750.
sn-Glycero-3-phosphoethanolamine => Ethanolamine + sn-Glycerol 3-phosphate. sn-Glycero-3-phosphoethanolamine + H2O <=> Ethanolamine + sn-Glycerol 3-phosphate (R01470, EC 3.1.4.46). Catalysed by glycerophosphoryl diester phosphodiesterase: MAALD49_15050, MAALD49_15710.
Phosphatidylethanolamine => 2-Acyl-sn-glycero-3-phosphoethanolamine. Phosphatidylethanolamine + H2O <=> 2-Acyl-sn-glycero-3-phosphoethanolamine + Fatty acid (R02054, EC 3.1.1.32). Catalysed by phospholipase A1/A2: pldA.
CDP-diacylglycerol => Phosphatidylglycerophosphate. CDP-diacylglycerol + sn-Glycerol 3-phosphate <=> CMP + Phosphatidylglycerophosphate (R01801, EC 2.7.8.5). Catalysed by CDP-diacylglycerol---glycerol-3-phosphate 3-phosphatidyltransferase: pgsA (MAALD49_21450).
Phosphatidylglycerophosphate => Phosphatidylglycerol. Phosphatidylglycerophosphate + H2O <=> Phosphatidylglycerol + Orthophosphate (R02029, EC 3.1.3.27). Catalysed by phosphatidylglycerophosphatase A: pgpA (MAALD49_08320).
CDP-diacylglycerol + Phosphatidylglycerol => Cardiolipin. Phosphatidylglycerol + CDP-diacylglycerol <=> Cardiolipin + CMP (R02030, EC 2.7.8.41). Catalysed by cardiolipin synthase (CMP-forming): MAALD49_23760.
Phosphatidylglycerol => Cardiolipin. 2 Phosphatidylglycerol <=> Cardiolipin + Glycerol (R07390, EC 2.7.8.-). Catalysed by cardiolipin synthase A/B: cls (MAALD49_05680).

Modules complete in this genome:
Phosphatidylethanolamine (PE) biosynthesis, PA => PS => PE (M00093)
